Riboflavin biosynthesis in Hymenobacter metallilatus

Class: Cofactor biosynthesis. Proteins placed by automatic annotation (unreviewed entries).

Sub-pathway: 2-hydroxy-3-oxobutyl phosphate from D-ribulose 5-phosphate
Step 1 of 1: 3,4-dihydroxy-2-butanone-4-phosphate synthase (EC 4.1.99.12); GTP cyclohydrolase II (EC 3.5.4.25). Genes: ribBA (EI290_21045, A0A3R9LUZ3)
  D-ribulose 5-phosphate = (2S)-2-hydroxy-3-oxobutyl phosphate + formate + H(+) [RHEA:18457]
  GTP + 4 H2O = 2,5-diamino-6-hydroxy-4-(5-phosphoribosylamino)-pyrimidine + formate + 2 phosphate + 3 H(+) [RHEA:23704]

Sub-pathway: 5-amino-6-(D-ribitylamino)uracil from GTP
Step 2 of 4: diaminohydroxyphosphoribosylaminopyrimidine deaminase (EC 3.5.4.26); 5-amino-6-(5-phosphoribosylamino)uracil reductase (EC 1.1.1.193). Genes: ribD (EI290_14320, A0A428JFF3)
  2,5-diamino-6-hydroxy-4-(5-phosphoribosylamino)-pyrimidine + H2O + H(+) = 5-amino-6-(5-phospho-D-ribosylamino)uracil + NH4(+) [RHEA:21868]
  5-amino-6-(5-phospho-D-ribitylamino)uracil + NADP(+) = 5-amino-6-(5-phospho-D-ribosylamino)uracil + NADPH + H(+) [RHEA:17845]

Sub-pathway: riboflavin from 2-hydroxy-3-oxobutyl phosphate and 5-amino-6-(D-ribitylamino)uracil
Step 1 of 2: 6,7-dimethyl-8-ribityllumazine synthase (EC 2.5.1.78). Genes: ribH (EI290_03135, A0A3R9N2T2)
  (2S)-2-hydroxy-3-oxobutyl phosphate + 5-amino-6-(D-ribitylamino)uracil = 6,7-dimethyl-8-(1-D-ribityl)lumazine + phosphate + 2 H2O + H(+) [RHEA:26152]
